Uracil degradation via oxidative pathway in Microbispora catharanthi

Class: Pyrimidine metabolism. Proteins placed by automatic annotation (unreviewed entries).

Sub-pathway: malonate and urea from uracil
Step 2 of 3: barbiturase (EC 3.5.2.1). Genes: FH610_013910 (A0A5N6BWT8)
  barbiturate + H2O = 3-oxo-3-ureidopropanoate [RHEA:18653]
